Organism: Sus scrofa
Source: Rat Genome Database Pathway Ontology annotations
Evidence codes: ISO sequence orthology

Genes annotated directly (20):
- F9 (coagulation factor IX): ISO PMID:10048754; ISO PMID:12356487
- F7 (coagulation factor VII): ISO PMID:10048754; ISO PMID:12356487
- F2 (coagulation factor II, thrombin): ISO PMID:10048754; ISO PMID:12787532
- SERPINC1 (serpin family C member 1): ISO PMID:12787532
- PROC (protein C, inactivator of coagulation factors Va and VIIIa): ISO PMID:12787532
- F8 (coagulation factor VIII): ISO PMID:10048754; ISO PMID:12787532
- F11 (coagulation factor XI): ISO PMID:10048754; ISO PMID:12787532
- F13A1 (coagulation factor XIII A chain): ISO PMID:16102057
- SERPING1 (serpin family G member 1): ISO PMID:12787532
- APOH (apolipoprotein H): ISO PMID:15507263
- F13B (coagulation factor XIII B chain): ISO PMID:16102057
- F10 (coagulation factor X): ISO PMID:10048754; ISO PMID:12356487
- F3 (coagulation factor III, tissue factor): ISO PMID:12787532
- FGB (fibrinogen beta chain): ISO PMID:16102057
- TFPI (tissue factor pathway inhibitor): ISO PMID:12787532
- FGG (fibrinogen gamma chain): ISO PMID:16102057
- F5 (coagulation factor V): ISO PMID:10048754; ISO PMID:12787532
- LOC100623346 (protein Z-dependent protease inhibitor): ISO PMID:23690629
- FGA (fibrinogen alpha chain): ISO PMID:16102057
- F12 (coagulation factor XII): ISO PMID:10048754; ISO PMID:12787532

Pathway: coagulation cascade pathway
The coagulation cascade is the series of events proceeding via the tissue factor (extrinsic) or the contact activation (intrinsic) pathway and converging in the formation of fibrin clots. Several anticoagulation systems are in place to modulate the pathway. The coagulation cascade and the complement pathway of immune responses are connected in a cross talk.
Identifier: PW:0000474
Parent terms: part of hemostasis pathway
